EMBL GEMs Terrimonas ferruginea DSM 30193: Tyrosine, Tryptophan, and Phenylalanine Metabolism
Organism: Terrimonas ferruginea DSM 30193
20 reactions and 23 genes.
The model file names no subsystems; reactions are grouped by the subsystem or pathway that their identifiers have in BiGG, VMH, KEGG or MetaCyc, so a group may be only a fragment of its pathway.

reaction | equation | compartment | EC | gene rule | PMID
3-deoxy-D-arabino-heptulosonate 7-phosphate synthetase | D-Erythrose 4-phosphate + H2O + Phosphoenolpyruvate => 2-Dehydro-3-deoxy-D-arabino-heptonate 7-phosphate + Phosphate | cytosol | 2.5.1.54 | WP_038008040.1 | -
3-dehydroquinate synthase | 2-Dehydro-3-deoxy-D-arabino-heptonate 7-phosphate => 3-Dehydroquinate + Phosphate | cytosol | 4.2.3.4 | WP_028786760.1 or WP_028787507.1 | -
3-dehydroquinate dehydratase, irreversible | 3-Dehydroquinate => 3-Dehydroshikimate + H2O | cytosol | 4.2.1.10 | WP_028787507.1 or WP_028788285.1 or WP_028788555.1 | -
Shikimate dehydrogenase | 3-Dehydroshikimate + H+ + Nicotinamide adenine dinucleotide phosphate - reduced <=> Nicotinamide adenine dinucleotide phosphate + Shikimate | cytosol | 1.1.1.282 | WP_028787158.1 or WP_028787507.1 | -
Shikimate kinase | ATP + Shikimate => ADP + H+ + Shikimate 5-phosphate | cytosol | 2.7.1.71 | WP_028786760.1 or WP_028787507.1 | -
3-phosphoshikimate 1-carboxyvinyltransferase | Phosphoenolpyruvate + Shikimate 5-phosphate <=> 5-O-(1-Carboxyvinyl)-3-phosphoshikimate + Phosphate | cytosol | 2.5.1.19 | WP_028787507.1 or WP_028787508.1 | -
Chorismate synthase | 5-O-(1-Carboxyvinyl)-3-phosphoshikimate => Chorismate + Phosphate | cytosol | 4.2.3.5 | WP_028787509.1 | -
Anthranilate synthase | Chorismate + L-Glutamine => Anthranilate + L-Glutamate + H+ + Pyruvate | cytosol | 4.1.3.27 | WP_028788720.1 or WP_028788722.1 or (WP_028788721.1 and WP_028788722.1) | -
Anthranilate phosphoribosyltransferase | Anthranilate + 5-Phospho-alpha-D-ribose 1-diphosphate => Diphosphate + N-(5-Phospho-D-ribosyl)anthranilate | cytosol | 2.4.2.18 | WP_028788720.1 or WP_028788722.1 | -
Phosphoribosylanthranilate isomerase (irreversible) | N-(5-Phospho-D-ribosyl)anthranilate => 1-(2-Carboxyphenylamino)-1-deoxy-D-ribulose 5-phosphate | cytosol | 5.3.1.24 | WP_028788718.1 | -
Indole-3-glycerol-phosphate synthase | 1-(2-Carboxyphenylamino)-1-deoxy-D-ribulose 5-phosphate + H+ => C'-(3-Indolyl)-glycerol 3-phosphate + CO2 + H2O | cytosol | 4.1.1.48 | WP_028788719.1 | -
Tryptophan synthase (indoleglycerol phosphate) | C'-(3-Indolyl)-glycerol 3-phosphate + L-Serine => Glyceraldehyde 3-phosphate + H2O + L-Tryptophan | cytosol | 4.2.1.20 | WP_028788667.1 or (WP_028788667.1 and WP_038008864.1) | -
Tryptophan synthase (indoleglycerol phosphate) | C'-(3-Indolyl)-glycerol 3-phosphate => Glyceraldehyde 3-phosphate + Indole | cytosol | 4.2.1.20 | WP_028788667.1 | -
Tryptophan synthase (indole) | Indole + L-Serine => H2O + L-Tryptophan | cytosol | 4.2.1.20 | WP_038008864.1 | -
Phenylalanine transaminase | 2-Oxoglutarate + L-Phenylalanine <=> L-Glutamate + Phenylpyruvate | cytosol | 2.6.1.9 | WP_028786100.1 or WP_028786190.1 or WP_028788540.1 or WP_038008064.1 or WP_038008683.1 | -
Tyrosine transaminase | 2-Oxoglutarate + L-Tyrosine <=> 3-(4-Hydroxyphenyl)pyruvate + L-Glutamate | cytosol | 2.6.1.1, 2.6.1.5, 2.6.1.57 | WP_028786100.1 or WP_028786190.1 or WP_038008064.1 or WP_038008683.1 | -
Indolepyruvate ferredoxin oxidoreductase (phenylpyvurate) | Coenzyme A + Phenylpyruvate + Ferredoxin (oxidized form 4:2) <=> CO2 + H+ + Phenylacetyl-CoA + Ferredoxin (reduced form 4:2) | cytosol | - | - | -
Chorismate mutase | Chorismate => Prephenate | cytosol | 5.4.99.5 | WP_038008035.1 or WP_038008040.1 | -
Prephenate dehydrogenase | Nicotinamide adenine dinucleotide + Prephenate => 3-(4-Hydroxyphenyl)pyruvate + CO2 + Nicotinamide adenine dinucleotide - reduced | cytosol | 1.3.1.12 | WP_028789344.1 or WP_051268179.1 | -
Prephenate dehydratase | H+ + Prephenate => CO2 + H2O + Phenylpyruvate | cytosol | 4.2.1.91 | WP_038008035.1 | -

Genes: WP_028788720.1, WP_028788722.1, WP_028788721.1, WP_038008035.1, WP_038008040.1, WP_028787509.1, WP_028786760.1, WP_028787507.1, WP_028788285.1, WP_028788555.1, WP_028788719.1, WP_028786100.1, WP_028786190.1, WP_028788540.1, WP_038008064.1, WP_038008683.1, WP_028789344.1, WP_051268179.1, WP_028788718.1, WP_028787508.1, WP_028787158.1, WP_028788667.1, WP_038008864.1